Pathway: Valine, leucine and isoleucine biosynthesis - Rhodococcus oxybenzonivorans
KEGG pathway roz00290
Organism: Rhodococcus oxybenzonivorans (Prokaryotes > Bacteria > Actinomycetota > Rhodococcus)
The steps and any description are KEGG's general ones. This genome's genes are matched to them by orthology.
Only part of this genome's gene assignments is listed here.
Class: Metabolism > Amino acid metabolism

## Valine/isoleucine biosynthesis, pyruvate => valine / 2-oxobutanoate => isoleucine (module M00019, complete in this genome)
Step 1: Pyruvate => (S)-2-Acetolactate. (S)-2-Acetolactate + CO2 <=> 2 Pyruvate (R00226, EC 2.2.1.6). Catalysed by acetolactate synthase I/II/III large subunit: CBI38_01125, CBI38_01735, CBI38_18345, CBI38_36035; acetolactate synthase I/III small subunit: CBI38_18340.
Step 2: (S)-2-Acetolactate <=> 3-Hydroxy-3-methyl-2-oxobutanoic acid (R05071, EC 1.1.1.86). Catalysed by ketol-acid reductoisomerase: CBI38_18335.
Step 3: 3-Hydroxy-3-methyl-2-oxobutanoic acid <=> (R)-2,3-Dihydroxy-3-methylbutanoate. (R)-2,3-Dihydroxy-3-methylbutanoate + NADP+ <=> 3-Hydroxy-3-methyl-2-oxobutanoic acid + NADPH + H+ (R04440, EC 1.1.1.86). Catalysed by ketol-acid reductoisomerase: CBI38_18335.
  Alternative to steps 2-3: (S)-2-Acetolactate => (R)-2,3-Dihydroxy-3-methylbutanoate. (R)-2,3-Dihydroxy-3-methylbutanoate + NADP+ <=> (S)-2-Acetolactate + NADPH + H+ (R04439, EC 1.1.1.86). Catalysed by ketol-acid reductoisomerase: CBI38_18335.
Step 4: (R)-2,3-Dihydroxy-3-methylbutanoate => 3-Methyl-2-oxobutanoic acid. (R)-2,3-Dihydroxy-3-methylbutanoate <=> 3-Methyl-2-oxobutanoic acid + H2O (R04441, EC 4.2.1.9). Catalysed by dihydroxy-acid dehydratase: CBI38_18355, CBI38_26055.
Step 5: 3-Methyl-2-oxobutanoic acid => L-Valine. L-Valine + 2-Oxoglutarate <=> 3-Methyl-2-oxobutanoic acid + L-Glutamate (R01214, EC 2.6.1.42). Catalysed by branched-chain amino acid aminotransferase: CBI38_09240, CBI38_09955, CBI38_12135.
Step 6: New starting compound: 2-Oxobutanoate => (S)-2-Aceto-2-hydroxybutanoate. Pyruvate + 2-Oxobutanoate <=> (S)-2-Aceto-2-hydroxybutanoate + CO2 (R08648, EC 2.2.1.6). Catalysed by acetolactate synthase I/II/III large subunit: CBI38_01125, CBI38_01735, CBI38_18345, CBI38_36035; acetolactate synthase I/III small subunit: CBI38_18340.
Step 7: (S)-2-Aceto-2-hydroxybutanoate <=> (R)-3-Hydroxy-3-methyl-2-oxopentanoate (R05069, EC 1.1.1.86). Catalysed by ketol-acid reductoisomerase: CBI38_18335.
Step 8: (R)-3-Hydroxy-3-methyl-2-oxopentanoate <=> (R)-2,3-Dihydroxy-3-methylpentanoate. (R)-2,3-Dihydroxy-3-methylpentanoate + NADP+ <=> (R)-3-Hydroxy-3-methyl-2-oxopentanoate + NADPH + H+ (R05068, EC 1.1.1.86). Catalysed by ketol-acid reductoisomerase: CBI38_18335.
Step 9: (R)-2,3-Dihydroxy-3-methylpentanoate => (S)-3-Methyl-2-oxopentanoic acid. (R)-2,3-Dihydroxy-3-methylpentanoate <=> (S)-3-Methyl-2-oxopentanoic acid + H2O (R05070, EC 4.2.1.9). Catalysed by dihydroxy-acid dehydratase: CBI38_18355, CBI38_26055.
Step 10: (S)-3-Methyl-2-oxopentanoic acid => L-Isoleucine. L-Isoleucine + 2-Oxoglutarate <=> (S)-3-Methyl-2-oxopentanoic acid + L-Glutamate (R02199, EC 2.6.1.42). Catalysed by branched-chain amino acid aminotransferase: CBI38_09240, CBI38_09955, CBI38_12135.

## Leucine biosynthesis, 2-oxoisovalerate => 2-oxoisocaproate (module M00432, complete in this genome)
Step 1: 3-Methyl-2-oxobutanoic acid + Acetyl-CoA => alpha-Isopropylmalate. alpha-Isopropylmalate + CoA <=> Acetyl-CoA + 3-Methyl-2-oxobutanoic acid + H2O (R01213, EC 2.3.3.13). Catalysed by 2-isopropylmalate synthase: CBI38_02995.
Step 2: alpha-Isopropylmalate <=> (2R,3S)-3-Isopropylmalate. alpha-Isopropylmalate <=> 2-Isopropylmaleate + H2O (R03968, EC 4.2.1.33). Catalysed by 3-isopropylmalate/(R)-2-methylmalate dehydratase large subunit: CBI38_18285; 3-isopropylmalate/(R)-2-methylmalate dehydratase small subunit: CBI38_18280. Then: (2R,3S)-3-Isopropylmalate <=> 2-Isopropylmaleate + H2O (R04001, EC 4.2.1.33). Catalysed by 3-isopropylmalate/(R)-2-methylmalate dehydratase large subunit: CBI38_18285; 3-isopropylmalate/(R)-2-methylmalate dehydratase small subunit: CBI38_18280.
Step 3: (2R,3S)-3-Isopropylmalate => 4-Methyl-2-oxopentanoate. (2R,3S)-3-Isopropylmalate + NAD+ <=> (2S)-2-Isopropyl-3-oxosuccinate + NADH + H+ (R04426, EC 1.1.1.85). Catalysed by 3-isopropylmalate dehydrogenase: CBI38_12935, CBI38_18325. Then: 4-Methyl-2-oxopentanoate + CO2 <=> (2S)-2-Isopropyl-3-oxosuccinate (R01652). Non-enzymatic.

## Isoleucine biosynthesis, pyruvate => 2-oxobutanoate (module M00535, partly present)
Step 1: Pyruvate => (R)-2-Methylmalate. Reaction R07399.
Step 2: (R)-2-Methylmalate => 2-Methylmaleate. (R)-2-Methylmalate <=> 2-Methylmaleate + H2O (R03896, EC 4.2.1.35). Catalysed by 3-isopropylmalate/(R)-2-methylmalate dehydratase large subunit: CBI38_18285; 3-isopropylmalate/(R)-2-methylmalate dehydratase small subunit: CBI38_18280.
Step 3: 2-Methylmaleate => D-erythro-3-Methylmalate. 2-Methylmaleate + H2O <=> D-erythro-3-Methylmalate (R03898, EC 4.2.1.35). Catalysed by 3-isopropylmalate/(R)-2-methylmalate dehydratase large subunit: CBI38_18285; 3-isopropylmalate/(R)-2-methylmalate dehydratase small subunit: CBI38_18280.
Step 4: D-erythro-3-Methylmalate => 2-Oxobutanoate. 2-Oxobutanoate + CO2 + NADH + H+ <=> D-erythro-3-Methylmalate + NAD+ (R00994, EC 1.1.1.85). Catalysed by 3-isopropylmalate dehydrogenase: CBI38_12935, CBI38_18325.

## Further reactions
  L-Threonine => 2-Oxobutanoate. L-Threonine <=> 2-Oxobutanoate + Ammonia (R00996, EC 4.3.1.19). Catalysed by threonine dehydratase: CBI38_08320, CBI38_12555, CBI38_22085.
  3-Methyl-2-oxobutanoic acid <=> L-Valine. L-Valine + Pyruvate <=> 3-Methyl-2-oxobutanoic acid + L-Alanine (R01215, EC 2.6.1.66). Catalysed by alanine-synthesizing transaminase: CBI38_24050.
  L-Leucine <=> 4-Methyl-2-oxopentanoate. L-Leucine + 2-Oxoglutarate <=> 4-Methyl-2-oxopentanoate + L-Glutamate (R01090, EC 2.6.1.42). Catalysed by branched-chain amino acid aminotransferase: CBI38_09240, CBI38_09955, CBI38_12135.

## Modules complete in this genome
  Valine/isoleucine biosynthesis, pyruvate => valine / 2-oxobutanoate => isoleucine (M00019)
  Isoleucine biosynthesis, threonine => 2-oxobutanoate => isoleucine (M00570)
  Leucine biosynthesis, 2-oxoisovalerate => 2-oxoisocaproate (M00432)
